Selenocysteinyl-tRNA(Sec) biosynthesis in Ephemerocybe angulata

Class: Aminoacyl-tRNA biosynthesis. Proteins placed by automatic annotation (unreviewed entries).

Other members. Genes: D9611_005700 (A0A8H5BHX3), D9611_008534 (A0A8H5EV43), DFP72DRAFT_499121 (A0A8H6HQ36), DFP72DRAFT_1057765 (A0A8H6IL38)
